Butanoate metabolism in Planococcus rifietoensis

Class: Lipid metabolism. Proteins placed by automatic annotation (unreviewed entries).

Other members. Genes: AUC31_07060 (A0A0U2PAL0), AUC31_15775 (A0A0U2XI43), AUC31_13985 (A0A0U2YNP4)
